# Monobactam biosynthesis - Ensifer aridi
KEGG pathway eaw00261
Organism: Ensifer aridi (Prokaryotes > Bacteria > Alphaproteobacteria > Ensifer)
The steps and any description are KEGG's general ones. This genome's genes are matched to them by orthology.
Only part of this genome's gene assignments is listed here.
Class: Metabolism > Biosynthesis of other secondary metabolites

Reactions
Sulfate => Adenylyl sulfate. ATP + Sulfate <=> Diphosphate + Adenylyl sulfate (R00529, EC 2.7.7.4). Catalysed by bifunctional enzyme CysN/CysC: cysN (ACEP9W_27435); sulfate adenylyltransferase subunit 1: cysN (ACEP9W_09250); sulfate adenylyltransferase subunit 2: cysD (ACEP9W_09245), cysD (ACEP9W_27430).
Pyruvate + L-Aspartate 4-semialdehyde => (2S,4S)-4-Hydroxy-2,3,4,5-tetrahydrodipicolinate. L-Aspartate 4-semialdehyde + Pyruvate <=> (2S,4S)-4-Hydroxy-2,3,4,5-tetrahydrodipicolinate + H2O (R10147, EC 4.3.3.7). Catalysed by 4-hydroxy-tetrahydrodipicolinate synthase: ACEP9W_28245.
(2S,4S)-4-Hydroxy-2,3,4,5-tetrahydrodipicolinate => 2,3,4,5-Tetrahydrodipicolinate. 2,3,4,5-Tetrahydrodipicolinate + NAD+ + H2O <=> (2S,4S)-4-Hydroxy-2,3,4,5-tetrahydrodipicolinate + NADH + H+ (R04198, EC 1.17.1.8). Catalysed by 4-hydroxy-tetrahydrodipicolinate reductase: dapB (ACEP9W_13465).
(2S,4S)-4-Hydroxy-2,3,4,5-tetrahydrodipicolinate => 2,3,4,5-Tetrahydrodipicolinate. 2,3,4,5-Tetrahydrodipicolinate + NADP+ + H2O <=> (2S,4S)-4-Hydroxy-2,3,4,5-tetrahydrodipicolinate + NADPH + H+ (R04199, EC 1.17.1.8). Catalysed by 4-hydroxy-tetrahydrodipicolinate reductase: dapB.

Other genes on the map
ACEP9W_14280: aspartate-semialdehyde dehydrogenase [K00133; EC 1.2.1.11]
